Pathway: Integrated stress response (ISR) signaling pathway - Pontibacter sp. SGAir0037
KEGG pathway pont04156
Organism: Pontibacter sp. SGAir0037 (Prokaryotes > Bacteria > Bacteroidota > Pontibacter)
The steps and any description are KEGG's general ones. This genome's genes are matched to them by orthology.
Only part of this genome's gene assignments is listed here.
Class: Cellular Processes > Cell growth and death

Genes:
  groL (C1N53_07195): chaperonin GroEL [K04077; EC 5.6.1.7]
